Organism: Alteraurantiacibacter buctensis. Proteins placed by automatic annotation (unreviewed entries).

Sub-pathway: L-leucine from 3-methyl-2-oxobutanoate
Step 1 of 4: 2-isopropylmalate synthase (EC 2.3.3.13). Genes: leuA (GRI99_08520, A0A844YX09)
  3-methyl-2-oxobutanoate + acetyl-CoA + H2O = (2S)-2-isopropylmalate + CoA + H(+) [RHEA:21524]
Step 2 of 4: 3-isopropylmalate dehydratase (EC 4.2.1.33). Genes: leuC (GRI99_14945, A0A844Z0Z3), leuD (GRI99_14935, A0A844Z2K3)
  (2R,3S)-3-isopropylmalate = (2S)-2-isopropylmalate [RHEA:32287]
Step 3 of 4: 3-isopropylmalate dehydrogenase (EC 1.1.1.85). Genes: leuB (GRI99_06940, A0A844YSQ5)
  (2R,3S)-3-isopropylmalate + NAD(+) = 4-methyl-2-oxopentanoate + CO2 + NADH [RHEA:32271]
Step 4 of 4: branched-chain-amino-acid transaminase (EC 2.6.1.42). Genes: GRI99_06905 (A0A844YWM9)
  L-valine + 2-oxoglutarate = 3-methyl-2-oxobutanoate + L-glutamate [RHEA:24813]
  L-leucine + 2-oxoglutarate = 4-methyl-2-oxopentanoate + L-glutamate [RHEA:18321]
  L-isoleucine + 2-oxoglutarate = (S)-3-methyl-2-oxopentanoate + L-glutamate [RHEA:24801]

Pathway: L-leucine biosynthesis (amino-acid biosynthesis) in Alteraurantiacibacter buctensis.
